Organism: Seonamhaeicola maritimus. Proteins placed by automatic annotation (unreviewed entries).

Sub-pathway: phenylpyruvate from prephenate
Step 1 of 1: prephenate dehydratase (EC 4.2.1.51). Genes: FUA22_01305 (A0A5C7GJT4)
  prephenate + H(+) = 3-phenylpyruvate + CO2 + H2O [RHEA:21648]

Pathway: L-phenylalanine biosynthesis (amino-acid biosynthesis) in Seonamhaeicola maritimus.
